Histidine biosynthesis in Corallococcus coralloides DSM 2259

Genome GCF_000255295.1 (Myxococcota); 10 of 11 orthologous groups present.

- PrsA, Phosphoribosylpyrophosphate synthetase (COG0462; EC 2.7.6.1): COCOR_RS01265 (WP_014393102.1, 306 aa), COCOR_RS12030 (WP_014395243.1, 317 aa)
- HisG, ATP phosphoribosyltransferase (COG0040; EC 2.4.2.17): COCOR_RS18550 (WP_014396518.1, 285 aa)
- HisI2, Phosphoribosyl-ATP pyrophosphohydrolase (COG0140; EC 3.6.1.31): COCOR_RS18590 (WP_014396526.1, 205 aa)
- HisI1, Phosphoribosyl-AMP cyclohydrolase (COG0139; EC 3.5.4.19): COCOR_RS18590 (WP_014396526.1, 205 aa)
- HisA, Phosphoribosylformimino-5-aminoimidazole carboxamide ribonucleotide (ProFAR) isomerase (COG0106; EC 5.3.1.16): COCOR_RS18570 (WP_014396522.1, 238 aa)
- HisF, Imidazole glycerol-phosphate, synthase subunit (COG0107; EC 4.3.2.10): COCOR_RS18580 (WP_014396524.1, 253 aa)
- HisH, Imidazole glycerol-phosphate synthase, glutamine amidotransferase subunit (COG0118; EC 4.3.2.10): COCOR_RS18565 (WP_014396521.1, 197 aa)
- HisB2, Imidazole glycerol-phosphate dehydratase (COG0131; EC 4.2.1.19): COCOR_RS18575 (WP_014396523.1, 181 aa)
- HIS2, Histidinol phosphatase, PHP family (COG1387; EC 3.1.3.15): COCOR_RS26420 (WP_014398082.1, 586 aa)
- HisD, Histidinol dehydrogenase (COG0141; EC 1.1.1.23): COCOR_RS18555 (WP_014396519.1, 433 aa)
Not found in this genome: HisB1/GmhB (COG0241)
